Organism: Oryza sativa ssp. indica
Source: MapMan bin assignment (PLAZA 5.0)

Genes assigned to this bin (2):
- OsR498G0203987400.01
- OsR498G0815393700.01

MapMan bin: Nutrient uptake > metal homeostasis > copper > uptake transport > copper chaperone (CCH)
Identifier: 25.4.3.2.2
Parent bin: Nutrient uptake > metal homeostasis > copper > uptake transport
